Phenylalanine, tyrosine and tryptophan biosynthesis in Staphylococcus croceilyticus
Subsystem of 319942.14 (emmamglass/ProbioticsAndWomensHealth), a genome-scale metabolic model of Staphylococcus croceilyticus. It holds 19 reactions and 24 genes.
The model file names no subsystems; reactions are grouped by the subsystem or pathway that their identifiers have in BiGG, VMH, KEGG or MetaCyc, so a group may be only a fragment of its pathway.
Identifiers like sha:SH1378 are KEGG genes, often of other species, which seem to stand in for this genome's matching genes.

1. ATP:shikimate 3-phosphotransferase, EC 2.7.1.71
   Shikimate + ATP <=> 3-phosphoshikimate + ADP + H+  (cytosol)
   Genes: sha:SH1378

2. 3-Phosphoshikimate 1-Carboxyvinyltransferase, EC 2.5.1.19
   Phosphoenolpyruvate + 3-phosphoshikimate => Phosphate + 5-O--1-Carboxyvinyl-3-phosphoshikimate  (cytosol)
   Genes: emg:BBD33_02220 or sha:SH1448

3. Chorismate Synthase, EC 4.2.3.5
   5-O--1-Carboxyvinyl-3-phosphoshikimate => Chorismate + Phosphate  (cytosol)
   Genes: shom:EGX58_10605

4. Chorismate Mutase, EC 5.4.99.5
   Chorismate => Prephenate  (cytosol)
   Genes: sha:SH1278 or sha:SH1185

5. Prephenate Dehydrogenase, EC 1.3.1.12
   Prephenate + NAD => NADH + CO2 + p-hydroxyphenylpyruvate  (cytosol)
   Genes: sha:SH1544

6. Prephenate Dehydratase, EC 4.2.1.51, 4.2.1.91
   H+ + Prephenate => H2O + CO2 + Phenylpyruvate  (cytosol)
   Genes: ftm:FTM_1575 or ful:C4N20_13790 or sha:SH1037

7. L-arogenate:2-oxoglutarate aminotransferase, EC 2.6.1.57, 2.6.1.78
   Oxaloacetate + Pretyrosine <=> L-Aspartate + Prephenate  (cytosol)
   Genes: mdv:C5Q96_00430

8. ANS, EC 4.1.3.27
   L-Glutamine + Chorismate => Pyruvate + L-Glutamate + H+ + Anthranilate  (cytosol)
   Genes: sha:SH1541 or shom:EGX58_11020

9. ANPRT, EC 2.4.2.18
   Anthranilate + PRPP => PPi + H+ + N-5-phosphoribosyl-anthranilate  (cytosol)
   Genes: daa:AKL17_1428 or sha:SH1540

10. Pra Isomerase, EC 5.3.1.24
   N-5-phosphoribosyl-anthranilate <=> 1-(2-carboxyphenylamino)-1-deoxyribulose 5-phosphate  (cytosol)
   Genes: shom:EGX58_11000

11. 1-(2-Carboxyphenylamino)-1-deoxy-D-ribulose-5-phosphate, EC 4.1.1.48
   H+ + 1-(2-carboxyphenylamino)-1-deoxyribulose 5-phosphate => Indoleglycerol phosphate + H2O + CO2  (cytosol)
   Genes: sarl:SAP2_14610

12. (1S,2R)-1-C-(Indol-3-Yl)Glycerol 3-Phosphate D-Glyceraldehyde-3-Phosphate-Lyase, EC 4.1.2.8, 4.2.1.20
   Indoleglycerol phosphate <=> indol + Glyceraldehyde3-phosphate  (cytosol)
   Genes: shom:EGX58_10995 or sha:SH1536

13. L-Serine hydro-lyase (adding indoleglycerol-phosphate), EC 4.2.1.122, 4.2.1.20
   L-Serine + indol => L-Tryptophan + H2O  (cytosol)
   Genes: shom:EGX58_10995 or sha:SH1536

14. Chorismate Pyruvate-Lyase (Amino-Accepting; Anthranilate-Forming), EC 4.1.3.27
   NH3 + Chorismate => H2O + Pyruvate + H+ + Anthranilate  (cytosol)
   Genes: sha:SH1541 or shom:EGX58_11020

15. Shikimate 5-Dehydrogenase, EC 1.1.1.25, 1.1.1.282
   NADP + Shikimate <=> 3-Dehydroshikimate + NADPH + H+  (cytosol)
   Genes: shom:EGX58_10025 or msu:MS0133 or puv:PUV_21100

16. 3-DEHYDROQUINATE-DEHYDRATASE-RXN, EC 4.2.1.10
   5-Dehydroquinate <=> H2O + 3-Dehydroshikimate  (cytosol)
   Genes: sha:SH2055 or puv:PUV_21100

17. L-Arogenate hydro-lyase (decarboxylating), EC 4.2.1.51, 4.2.1.91
   Pretyrosine + H+ => H2O + CO2 + L-Phenylalanine  (cytosol)
   Genes: ftm:FTM_1575 or ful:C4N20_13790 or sha:SH1037

18. Dahpsyn-Rxn.N, EC 2.5.1.54, 4.1.2.15
   H2O + Phosphoenolpyruvate + D-Erythrose4-phosphate => Phosphate + DAHP  (cytosol)
   Genes: sha:SH1185

19. 3-Dehydroquinate-Synthase-Rxn.D, EC 4.2.3.4
   DAHP => Phosphate + 5-Dehydroquinate  (cytosol)
   Genes: shh:ShL2_01330